Regulon: 29680.t000054 targets
Species: Ricinus communis
Database: PlantRegMap
Method: promoter motif matches that lie in conserved elements or pass the FunTFBS conservation filter

Targets with a functional binding site (FunTFBS) (10):
28320.t000064, 29680.t000027, 29680.t000028, 29848.t000191, 29917.t000069, 29929.t000023, 29933.t000068, 30128.t000271, 30131.t000409, 30147.t000758

Targets with a motif in a conserved element (14):
29757.t000035, 30190.t000034, 30076.t000129, 29863.t000001, 28320.t000054, 29822.t000028, 30170.t000387, 29742.t000066, 29854.t000009, 29977.t000010, 30174.t000236, 30131.t000171, 30076.t000037, 29739.t000065
